G1/S transition

Organism: Vitis vinifera
Source: Plant Reactome R-VVN-9640887

Inferred computationally, by protein orthology, from the curated rice pathway; names of forms and residue numbers follow that pathway's proteins.

Parent pathway: Mitosis
Sub-pathways:
- Assembly of pre-replication complex (followed by: Activation of pre-replication complex)
- Activation of pre-replication complex

Steps in order:

Step 1: Activation of E2F:DP complex
Inputs: DP:E2F:RBR
Outputs: DP:E2F + Homologues of Phospho-RBR1
Compartment: nucleoplasm
Catalyst: Phospho-CDKA:CycD, cyclin-dependent protein serine/threonine kinase activity (EC 2.7.11.22)
Where:
  DP:E2F:RBR = complex of DP, Homologues of E2F1, Homologues of RBR1
  DP = any of Vitvi08g01185, Vitvi08g00987
  Homologues of E2F1 = any of Vitvi08g01388, Vitvi06g01552
  Homologues of RBR1 = any of Vitvi04g00243, Vitvi14g01439
  DP:E2F = complex of DP, Homologues of E2F1
  Homologues of Phospho-RBR1 = any of phospho-Vitvi04g00243, phospho-Vitvi14g01439
  phospho-Vitvi04g00243: with phosphorylated residue
  phospho-Vitvi14g01439: with phosphorylated residue
  Phospho-CDKA:CycD = complex of CycD, phospho-Vitvi15g00289
  CycD = any of Vitvi01g00830, Homologues of CycD3-2, Homologues of CycD4-1
  Homologues of CycD3-2 = any of Vitvi18g00731, Vitvi03g00542, Vitvi07g01683
  Homologues of CycD4-1 = any of Vitvi07g01460, Vitvi18g00499
  phospho-Vitvi15g00289: with phosphorylated residue

Genes (sub-pathways included) (38): Vitvi01g00366, Vitvi01g00830, Vitvi01g00992, Vitvi01g01559, Vitvi01g01799, Vitvi03g00023, Vitvi03g00542, Vitvi03g04064, Vitvi04g00223, Vitvi04g00243, Vitvi05g00990, Vitvi06g00054, Vitvi06g00207, Vitvi06g00614, Vitvi06g01552, Vitvi07g00399, Vitvi07g00411, Vitvi07g01061, Vitvi07g01460, Vitvi07g01683, Vitvi07g01731, Vitvi08g00987, Vitvi08g01185, Vitvi08g01388, Vitvi10g00754, Vitvi11g00619, Vitvi11g01232, Vitvi12g00022, Vitvi13g00917, Vitvi14g01439, Vitvi15g00289, Vitvi16g04016, Vitvi17g00164, Vitvi17g00445, Vitvi18g00224, Vitvi18g00499, Vitvi18g00731, Vitvi18g00810